Glutamine biosynthesis in Halomicroarcula marina DT1

Genome GCF_024218775.1 (Euryarchaeota); 5 of 6 orthologous groups present.

- GdhA, Glutamate dehydrogenase (COG0334; EC 1.4.1.2;EC 1.4.1.4): NJQ44_RS07010 (WP_254273970.1, 418 aa)
  L-glutamate + NAD(+) + H2O = 2-oxoglutarate + NH4(+) + NADH + H(+); L-glutamate + NADP(+) + H2O = 2-oxoglutarate + NH4(+) + NADPH + H(+)
- GlnA, Glutamine synthetase (COG0174; EC 6.3.1.2): NJQ44_RS01565 (WP_254272928.1, 451 aa)
  L-glutamate + NH4(+) + ATP = L-glutamine + ADP + phosphate + H(+)
- GltB1, Glutamate synthase domain 1 (COG0067; EC 1.4.1.13): NJQ44_RS06010 (WP_254273774.1, 1516 aa)
  2 L-glutamate + NADP(+) = L-glutamine + 2-oxoglutarate + NADPH + H(+)
- GltB2, Glutamate synthase domain 2 (COG0069; EC 1.4.1.13): NJQ44_RS06010 (WP_254273774.1, 1516 aa)
  2 L-glutamate + NADP(+) = L-glutamine + 2-oxoglutarate + NADPH + H(+)
- GltB3, Glutamate synthase domain 3 (COG0070; EC 1.4.1.13): NJQ44_RS06010 (WP_254273774.1, 1516 aa)
  2 L-glutamate + NADP(+) = L-glutamine + 2-oxoglutarate + NADPH + H(+)
Not found in this genome: GltD (COG0493)
